Pathway: Glucosinolate biosynthesis - Lolium perenne (perennial ryegrass)
KEGG pathway lper00966
Organism: Lolium perenne (perennial ryegrass) (Eukaryotes > Plants > Monocots > Grass family)
Derived from the reference map by orthology, which does not show that the pathway is active here.
Class: Metabolism > Biosynthesis of other secondary metabolites

## Reactions
  L-Leucine <=> 4-Methyl-2-oxopentanoate. L-Leucine + 2-Oxoglutarate <=> 4-Methyl-2-oxopentanoate + L-Glutamate (R01090, EC 2.6.1.42). Catalysed by branched-chain amino acid aminotransferase: 127296318, 127299051, 127308473, 127321801, 127335970.
  L-Valine <=> 3-Methyl-2-oxobutanoic acid. L-Valine + 2-Oxoglutarate <=> 3-Methyl-2-oxobutanoic acid + L-Glutamate (R01214, EC 2.6.1.42). Catalysed by branched-chain amino acid aminotransferase: 127296318, 127299051, 127308473, 127321801, 127335970.
  L-Isoleucine <=> (S)-3-Methyl-2-oxopentanoic acid. L-Isoleucine + 2-Oxoglutarate <=> (S)-3-Methyl-2-oxopentanoic acid + L-Glutamate (R02199, EC 2.6.1.42). Catalysed by branched-chain amino acid aminotransferase: 127296318, 127299051, 127308473, 127321801, 127335970.
  2-(2'-Methylthio)ethylmalic acid <=> 3-(2'-Methylthio)ethylmalic acid (R08620, EC 4.2.1.170). Catalysed by 3-isopropylmalate/(R)-2-methylmalate dehydratase large subunit: 127308619.
  2-Oxo-5-methylthiopentanoic acid <=> Homomethionine. 2-Oxo-5-methylthiopentanoic acid + L-Amino acid <=> Homomethionine + 2-Oxo acid (R08622, EC 2.6.1.-). Catalysed by branched-chain amino acid aminotransferase: 127296318, 127299051, 127308473, 127321801, 127335970.
  2-(3'-Methylthio)propylmalic acid <=> 3-(3'-Methylthio)propylmalic acid (R08624, EC 4.2.1.170). Catalysed by 3-isopropylmalate/(R)-2-methylmalate dehydratase large subunit: 127308619.
  2-Oxo-6-methylthiohexanoic acid <=> Dihomomethionine. 2-Oxo-6-methylthiohexanoic acid + L-Amino acid <=> Dihomomethionine + 2-Oxo acid (R08626, EC 2.6.1.-). Catalysed by branched-chain amino acid aminotransferase: 127296318, 127299051, 127308473, 127321801, 127335970.
  2-(4'-Methylthio)butylmalic acid <=> 3-(4'-Methylthio)butylmalic acid (R08628, EC 4.2.1.170). Catalysed by 3-isopropylmalate/(R)-2-methylmalate dehydratase large subunit: 127308619.
  2-(5'-Methylthio)pentylmalic acid <=> 3-(5'-Methylthio)pentylmalic acid (R08634, EC 4.2.1.170). Catalysed by 3-isopropylmalate/(R)-2-methylmalate dehydratase large subunit: 127308619.
  2-(6'-Methylthio)hexylmalic acid <=> 3-(6'-Methylthio)hexylmalic acid (R08641, EC 4.2.1.170). Catalysed by 3-isopropylmalate/(R)-2-methylmalate dehydratase large subunit: 127308619.
  2-(7'-Methylthio)heptylmalic acid <=> 3-(7'-Methylthio)heptylmalic acid (R08645, EC 4.2.1.170). Catalysed by 3-isopropylmalate/(R)-2-methylmalate dehydratase large subunit: 127308619.
  L-Tyrosine => (E)-4-Hydroxyphenylacetaldoxime. L-Tyrosine + 2 Oxygen + 2 [Reduced NADPH---hemoprotein reductase] <=> (E)-4-Hydroxyphenylacetaldehyde oxime + 2 [Oxidized NADPH---hemoprotein reductase] + 3 H2O + CO2 (R10671, EC 1.14.14.36). Catalysed by tyrosine N-monooxygenase: 127306207, 127309770, 127338618, 127338620, 127344010, 127344055, 127344577.
  Links S-Glutathione-thiohydroximate and S-Cysteinylglycine-thiohydroximate. S-Glutathione-thiohydroximate + H2O <=> S-Cysteinylglycine-thiohydroximate + L-Glutamate (R13769, EC 3.4.19.16). Catalysed by glucosinolate gamma-glutamyl hydrolase: 127293413, 127298152, 127308077.
